# Cell division > cytokinesis > preprophase microtubule organization > microtubule orientation-stabilizing factor

Organism: Lotus japonicus
Source: MapMan bin assignment (MapMan store resource 543)

Genes assigned to this bin (2):
- lotjagi1g1v0135600
- lotjagi1g1v0342700

Identifier: 13.4.1.5
Parent bin: Cell division > cytokinesis > preprophase microtubule organization
